Tetrahydrofolate biosynthesis in Linnemannia elongata AG-77

Class: Cofactor biosynthesis. Proteins placed by automatic annotation (unreviewed entries).

Sub-pathway: 4-aminobenzoate from chorismate
Step 1 of 2: aminodeoxychorismate synthase (EC 2.6.1.85). Genes: K457DRAFT_110278 (A0A197K015)
  chorismate + L-glutamine = 4-amino-4-deoxychorismate + L-glutamate [RHEA:11672]

Sub-pathway: 7,8-dihydrofolate from 2-amino-4-hydroxy-6-hydroxymethyl-7,8-dihydropteridine diphosphate and 4-aminobenzoate
Step 1 of 2: dihydropteroate synthase (EC 2.5.1.15); 2-amino-4-hydroxy-6-hydroxymethyldihydropteridine diphosphokinase (EC 2.7.6.3); dihydroneopterin aldolase (EC 4.1.2.25). Genes: K457DRAFT_148242 (A0A197K9D1)
  (7,8-dihydropterin-6-yl)methyl diphosphate + 4-aminobenzoate = 7,8-dihydropteroate + diphosphate [RHEA:19949]
  6-hydroxymethyl-7,8-dihydropterin + ATP = (7,8-dihydropterin-6-yl)methyl diphosphate + AMP + H(+) [RHEA:11412]
  7,8-dihydroneopterin = 6-hydroxymethyl-7,8-dihydropterin + glycolaldehyde [RHEA:10540]

Not placed at a step:
Other members. Genes: K457DRAFT_96161 (A0A197JVT6)
